D-alanine biosynthesis in Leptotrichia hofstadii

Class: Amino-acid biosynthesis. Proteins placed by automatic annotation (unreviewed entries).

Sub-pathway: D-alanine from L-alanine
Step 1 of 1: alanine racemase (EC 5.1.1.1). Genes: JCM16775_0854 (A0A510JG62), JCM16775_2098 (A0A510JJE3)
  L-alanine = D-alanine [RHEA:20249]
